Ether lipid metabolism - Colwellia sp. PAMC 21821
KEGG pathway colw00565
Organism: Colwellia sp. PAMC 21821 (Prokaryotes > Bacteria > other Gammaproteobacteria > Colwellia)
Derived from the reference map by orthology, which does not show that the pathway is active here.
Class: Metabolism > Lipid metabolism

Reactions
  O-1-Alk-1-enyl-2-acyl-sn-glycero-3-phosphoethanolamine => 1-(1-Alkenyl)-sn-glycero-3-phosphoethanolamine. O-1-Alk-1-enyl-2-acyl-sn-glycero-3-phosphoethanolamine + H2O <=> 1-(1-Alkenyl)-sn-glycero-3-phosphoethanolamine + Carboxylate (R07379, EC 3.1.1.4). Catalysed by phospholipase A1/A2: A3Q33_08060.
  1-Radyl-2-acyl-sn-glycero-3-phosphocholine => 1-Organyl-2-lyso-sn-glycero-3-phosphocholine. 1-Radyl-2-acyl-sn-glycero-3-phosphocholine + H2O <=> 1-Organyl-2-lyso-sn-glycero-3-phosphocholine + Carboxylate (R07387, EC 3.1.1.4). Catalysed by phospholipase A1/A2: A3Q33_08060.
